L-histidine biosynthesis in Planococcus halotolerans

Class: Amino-acid biosynthesis. Proteins placed by automatic annotation (unreviewed entries).

Sub-pathway: L-histidine from 5-phospho-alpha-D-ribose 1-diphosphate
Step 1 of 9: ATP phosphoribosyltransferase (EC 2.4.2.17). Genes: hisG (DP120_15030, A0A365KN93)
  1-(5-phospho-beta-D-ribosyl)-ATP + diphosphate = 5-phospho-alpha-D-ribose 1-diphosphate + ATP [RHEA:18473]
Step 3 of 9: phosphoribosyl-AMP cyclohydrolase (EC 3.5.4.19); phosphoribosyl-ATP diphosphatase (EC 3.6.1.31). Genes: hisI (DP120_15000, A0A365KNC8)
  1-(5-phospho-beta-D-ribosyl)-5'-AMP + H2O = 1-(5-phospho-beta-D-ribosyl)-5-[(5-phospho-beta-D-ribosylamino)methylideneamino]imidazole-4-carboxamide [RHEA:20049]
  1-(5-phospho-beta-D-ribosyl)-ATP + H2O = 1-(5-phospho-beta-D-ribosyl)-5'-AMP + diphosphate + H(+) [RHEA:22828]
Step 4 of 9: 1-(5-phosphoribosyl)-5-[(5-phosphoribosylamino)methylideneamino]imidazole-4-carboxamide isomerase (EC 5.3.1.16). Genes: hisA (DP120_15010, A0A365KN92)
  1-(5-phospho-beta-D-ribosyl)-5-[(5-phospho-beta-D-ribosylamino)methylideneamino]imidazole-4-carboxamide = 5-[(5-phospho-1-deoxy-D-ribulos-1-ylimino)methylamino]-1-(5-phospho-beta-D-ribosyl)imidazole-4-carboxamide [RHEA:15469]
Step 5 of 9: imidazole glycerol-phosphate synthase (EC 4.3.2.10). Genes: hisF (DP120_15005, A0A365KPF9)
  5-[(5-phospho-1-deoxy-D-ribulos-1-ylimino)methylamino]-1-(5-phospho-beta-D-ribosyl)imidazole-4-carboxamide + L-glutamine = D-erythro-1-(imidazol-4-yl)glycerol 3-phosphate + 5-amino-1-(5-phospho-beta-D-ribosyl)imidazole-4-carboxamide + L-glutamate + H(+) [RHEA:24793]
Step 5 of 9: imidazole glycerol-phosphate synthase (EC 4.3.2.10); glutaminase (EC 3.5.1.2). Genes: hisH (DP120_15015, A0A365KNJ5)
  5-[(5-phospho-1-deoxy-D-ribulos-1-ylimino)methylamino]-1-(5-phospho-beta-D-ribosyl)imidazole-4-carboxamide + L-glutamine = D-erythro-1-(imidazol-4-yl)glycerol 3-phosphate + 5-amino-1-(5-phospho-beta-D-ribosyl)imidazole-4-carboxamide + L-glutamate + H(+) [RHEA:24793]
  L-glutamine + H2O = L-glutamate + NH4(+) [RHEA:15889]
Step 6 of 9: imidazoleglycerol-phosphate dehydratase (EC 4.2.1.19). Genes: hisB (DP120_15020, A0A365KPR7)
  D-erythro-1-(imidazol-4-yl)glycerol 3-phosphate = 3-(imidazol-4-yl)-2-oxopropyl phosphate + H2O [RHEA:11040]
Step 7 of 9: histidinol-phosphate transaminase (EC 2.6.1.9). Genes: hisC (DP120_13800, A0A365KQI1)
  L-histidinol phosphate + 2-oxoglutarate = 3-(imidazol-4-yl)-2-oxopropyl phosphate + L-glutamate [RHEA:23744]
Step 8 of 9: histidinol-phosphatase (EC 3.1.3.15). Genes: DP120_15910 (A0A365KLZ8)
  L-histidinol phosphate + H2O = L-histidinol + phosphate [RHEA:14465]
Step 9 of 9: histidinol dehydrogenase (EC 1.1.1.23). Genes: hisD (DP120_15025, A0A365KNG6)
  L-histidinol + 2 NAD(+) + H2O = L-histidine + 2 NADH + 3 H(+) [RHEA:20641]

Not placed at a step:
Other members. Genes: hisZ (DP120_15035, A0A365KN99)
